Target: Slx9
Organism: Mus musculus (translated from human by orthology)
Evidence: text mining, prediction, high-throughput screens or automatic expansion of pathway diagrams; not curated as such by hand
Identifier: P58468
Protein name: Ribosome biogenesis protein SLX9 homolog

Text-mined or predicted regulation:
1. Transcription factors without a cited paper, each regulates transcription of Slx9: Cebpa, Ctcf, Egr1, Esr1, Ets1, Mitf, Prdm14, Tfap2c [PAZAR, DoRothEA confidence D]; Gabpa [ENCODE-proximal]; Nr2f1, Thap1, Znf263 [ReMap, DoRothEA confidence D]